MapMan bin: Cellular respiration > oxidative phosphorylation > cytochrome c oxidase complex > core components > component COX5c
Species: Triticum turgidum
Database: MapMan bin assignment (PLAZA 5.0)
Identifier: 2.4.5.1.5
Parent bin: Cellular respiration > oxidative phosphorylation > cytochrome c oxidase complex > core components

Genes assigned to this bin (6):
TRITD5Av1G047320, TRITD3Bv1G030260, TRITD3Bv1G030150, TRITD5Bv1G044180, TRITD3Bv1G030240, TRITD3Bv1G030250
